Pathway: Glycolysis / Gluconeogenesis - Acidithiobacillus sulfuriphilus
KEGG pathway asuu00010
Organism: Acidithiobacillus sulfuriphilus (Prokaryotes > Bacteria > other Pseudomonadota > Acidithiobacillus)
Genes are placed on KEGG's reference pathway by orthology. The organism may not use every step.
Only part of this genome's gene assignments is listed here.
Class: Metabolism > Carbohydrate metabolism

[Glycolysis, core module involving three-carbon compounds (module M00002, complete in this genome)]
(1) Glycerone phosphate <=> D-Glyceraldehyde 3-phosphate. D-Glyceraldehyde 3-phosphate <=> Glycerone phosphate (R01015, EC 5.3.1.1). Catalysed by triosephosphate isomerase (TIM): tpiA (EC580_010795).
(2) D-Glyceraldehyde 3-phosphate <=> 3-Phospho-D-glyceroyl phosphate. D-Glyceraldehyde 3-phosphate + Orthophosphate + NAD+ <=> 3-Phospho-D-glyceroyl phosphate + NADH + H+ (R01061, EC 1.2.1.12). Catalysed by glyceraldehyde 3-phosphate dehydrogenase (phosphorylating): gap (EC580_013225).
(3) 3-Phospho-D-glyceroyl phosphate <=> 3-Phospho-D-glycerate. Reaction R01512.
(4) 3-Phospho-D-glycerate <=> 2-Phospho-D-glycerate. 2-Phospho-D-glycerate <=> 3-Phospho-D-glycerate (R01518, EC 5.4.2.12). Catalysed by 2,3-bisphosphoglycerate-independent phosphoglycerate mutase: gpmI (EC580_006305), gpmI (EC580_011890).
(5) 2-Phospho-D-glycerate <=> Phosphoenolpyruvate. 2-Phospho-D-glycerate <=> Phosphoenolpyruvate + H2O (R00658, EC 4.2.1.11). Catalysed by enolase 1/2/3: eno (EC580_005410), eno (EC580_006250).
(6) Phosphoenolpyruvate => Pyruvate. Reaction R00200.

[Further reactions]
  alpha-D-Glucose 6-phosphate <=> D-Fructose 6-phosphate (R13199, EC 5.3.1.9). Catalysed by glucose-6-phosphate isomerase: pgi (EC580_013955).
  D-Fructose 1,6-bisphosphate => D-Fructose 6-phosphate. D-Fructose 1,6-bisphosphate + H2O <=> D-Fructose 6-phosphate + Orthophosphate (R00762, EC 3.1.3.11). Catalysed by fructose-1,6-bisphosphatase II: glpX (EC580_013235).
  [Dihydrolipoyllysine-residue acetyltransferase] S-acetyldihydrolipoyllysine <=> Acetyl-CoA + Enzyme N6-(dihydrolipoyl)lysine. Acetyl-CoA + Enzyme N6-(dihydrolipoyl)lysine <=> CoA + [Dihydrolipoyllysine-residue acetyltransferase] S-acetyldihydrolipoyllysine (R02569, EC 2.3.1.12). Catalysed by pyruvate dehydrogenase E2 component (dihydrolipoyllysine-residue acetyltransferase): EC580_006285.
  alpha-D-Glucose 6-phosphate <=> beta-D-Glucose 6-phosphate (R02739, EC 5.3.1.9). Catalysed by glucose-6-phosphate isomerase: pgi.
  alpha-D-Glucose 6-phosphate <=> beta-D-Fructose 6-phosphate (R02740, EC 5.3.1.9). Catalysed by glucose-6-phosphate isomerase: pgi.
  Acetate => Acetyl-CoA. ATP + Acetate + CoA <=> AMP + Diphosphate + Acetyl-CoA (R00235, EC 6.2.1.1). Catalysed by acetyl-CoA synthetase: acs (EC580_006230).

[Modules complete in this genome]
  Glycolysis, core module involving three-carbon compounds (M00002)
